1-deoxy-D-xylulose 5-phosphate biosynthesis in Mesonia algae

Class: Metabolic intermediate biosynthesis. Proteins placed by automatic annotation (unreviewed entries).

Sub-pathway: 1-deoxy-D-xylulose 5-phosphate from D-glyceraldehyde 3-phosphate and pyruvate
Step 1 of 1: 1-deoxy-D-xylulose-5-phosphate synthase (EC 2.2.1.7). Genes: dxs (LX95_00371, A0A2W7IEI9)
  D-glyceraldehyde 3-phosphate + pyruvate + H(+) = 1-deoxy-D-xylulose 5-phosphate + CO2 [RHEA:12605]
